Polypeptide chain elongation in Longilinea arvoryzae

Class: Protein biosynthesis. Proteins placed by automatic annotation (unreviewed entries).

Other members. Genes: efp (LARV_02777, A0A0S7BMG0)
